Methylglyoxal Metabolism in Mycobacterium fallax DSM 44179
Subsystem of EMBL GEMs Mycobacterium fallax DSM 44179, a genome-scale metabolic model of Mycobacterium fallax DSM 44179. It holds 5 reactions and 6 genes.
The model file names no subsystems; reactions are grouped by the subsystem or pathway that their identifiers have in BiGG, VMH, KEGG or MetaCyc, so a group may be only a fragment of its pathway.

- H2O + (R)-S-Lactoylglutathione => Reduced glutathione + H+ + D-Lactate in the cytosol. Hydroxyacylglutathione hydrolase (EC 3.1.2.6), encoded by WP_085094737.1 or WP_085096292.1 or WP_085100649.1.
- H+ + D-Lactaldehyde + Nicotinamide adenine dinucleotide - reduced <=> (R)-Propane-1,2-diol + Nicotinamide adenine dinucleotide in the cytosol. Lacaldehyde reductase (R-propane-1,2-diol forming) (EC 1.1.1.77), no gene assigned.
- Dihydroxyacetone phosphate => Methylglyoxal + Phosphate in the cytosol. Methylglyoxal synthase (EC 4.2.3.3), encoded by WP_085094564.1 (can also be spontaneous).
- H+ + Methylglyoxal + Nicotinamide adenine dinucleotide phosphate - reduced => Acetol + Nicotinamide adenine dinucleotide phosphate in the cytosol. Aldose reductase (methylglyoxal) (EC 1.1.1.-), encoded by WP_085095191.1.
- H+ + Methylglyoxal + Nicotinamide adenine dinucleotide phosphate - reduced => L-Lactaldehyde + Nicotinamide adenine dinucleotide phosphate in the cytosol. L-Lactaldehyde:NADP+ 1-oxidoreductase (EC 1.2.1.49), encoded by WP_085093133.1.

Genes: WP_085095191.1, WP_085094737.1, WP_085096292.1, WP_085100649.1, WP_085093133.1, WP_085094564.1